1,4-dihydroxy-2-naphthoate biosynthesis in Anaerobiospirillum thomasii

Class: Quinol/quinone metabolism. Proteins placed by automatic annotation (unreviewed entries).

Sub-pathway: 1,4-dihydroxy-2-naphthoate from chorismate
Step 2 of 7: 2-succinyl-5-enolpyruvyl-6-hydroxy-3-cyclohexene-1-carboxylic-acid synthase (EC 2.2.1.9). Genes: menD (NCTC13093_01538, A0A2X0V8P0)
  isochorismate + 2-oxoglutarate + H(+) = 5-enolpyruvoyl-6-hydroxy-2-succinyl-cyclohex-3-ene-1-carboxylate + CO2 [RHEA:25593]
Step 6 of 7: 1,4-dihydroxy-2-naphthoyl-CoA synthase (EC 4.1.3.36). Genes: menB (NCTC13093_01537, A0A2X0WUF4)
  2-succinylbenzoyl-CoA + H(+) = 1,4-dihydroxy-2-naphthoyl-CoA + H2O [RHEA:26562]
